Pathway: Folate biosynthesis - Crassaminicella profunda
KEGG pathway cprf00790
Organism: Crassaminicella profunda (Prokaryotes > Bacteria > Clostridia > Crassaminicella)
Derived from the reference map by orthology, which does not show that the pathway is active here.
Class: Metabolism > Metabolism of cofactors and vitamins

## Tetrahydrofolate biosynthesis, GTP => THF (module M00126, partly present)
1) GTP => Formamidopyrimidine nucleoside triphosphate. GTP + H2O <=> Formamidopyrimidine nucleoside triphosphate (R00428, EC 3.5.4.16). Catalysed by GTP cyclohydrolase IA: folE (K7H06_17580).
2) Formamidopyrimidine nucleoside triphosphate => 2,5-Diaminopyrimidine nucleoside triphosphate. Formamidopyrimidine nucleoside triphosphate + H2O <=> 2,5-Diaminopyrimidine nucleoside triphosphate + Formate (R05046, EC 3.5.4.16). Catalysed by GTP cyclohydrolase IA: folE.
3) 2,5-Diaminopyrimidine nucleoside triphosphate <=> 2,5-Diamino-6-(5'-triphosphoryl-3',4'-trihydroxy-2'-oxopentyl)-amino-4-oxopyrimidine (R05048, EC 3.5.4.16). Catalysed by GTP cyclohydrolase IA: folE.
4) 2,5-Diamino-6-(5'-triphosphoryl-3',4'-trihydroxy-2'-oxopentyl)-amino-4-oxopyrimidine => 7,8-Dihydroneopterin 3'-triphosphate. 7,8-Dihydroneopterin 3'-triphosphate + H2O <=> 2,5-Diamino-6-(5'-triphosphoryl-3',4'-trihydroxy-2'-oxopentyl)-amino-4-oxopyrimidine (R04639, EC 3.5.4.16). Catalysed by GTP cyclohydrolase IA: folE.
5) 7,8-Dihydroneopterin 3'-triphosphate => Dihydroneopterin phosphate. Reaction R04638. No gene is listed for this step.
6) Dihydroneopterin phosphate => 7,8-Dihydroneopterin. Reaction R04621. No gene is listed for this step.
7) 7,8-Dihydroneopterin => 6-(Hydroxymethyl)-7,8-dihydropterin. 7,8-Dihydroneopterin <=> Glycolaldehyde + 6-(Hydroxymethyl)-7,8-dihydropterin (R03504, EC 4.1.2.25). Catalysed by 7,8-dihydroneopterin aldolase/epimerase/oxygenase: folB (K7H06_17590).
8) 6-(Hydroxymethyl)-7,8-dihydropterin => 6-Hydroxymethyl-7,8-dihydropterin diphosphate. ATP + 6-(Hydroxymethyl)-7,8-dihydropterin <=> AMP + 6-Hydroxymethyl-7,8-dihydropterin diphosphate (R03503, EC 2.7.6.3). Catalysed by 2-amino-4-hydroxy-6-hydroxymethyldihydropteridine diphosphokinase: folK (K7H06_17595).
9) From the product of step 7: 6-(Hydroxymethyl)-7,8-dihydropterin => Dihydropteroate. 6-(Hydroxymethyl)-7,8-dihydropterin + 4-Aminobenzoate <=> Dihydropteroate + H2O (R03066, EC 2.5.1.15). Catalysed by dihydropteroate synthase: folP (K7H06_17585).
10) From the product of step 8: 6-Hydroxymethyl-7,8-dihydropterin diphosphate => Dihydropteroate. 6-Hydroxymethyl-7,8-dihydropterin diphosphate + 4-Aminobenzoate <=> Diphosphate + Dihydropteroate (R03067, EC 2.5.1.15). Catalysed by dihydropteroate synthase: folP.
11) Dihydropteroate => Dihydrofolate. ATP + Dihydropteroate + L-Glutamate <=> ADP + Orthophosphate + Dihydrofolate (R02237, EC 6.3.2.12, 6.3.2.17). Catalysed by dihydrofolate synthase / folylpolyglutamate synthase: K7H06_04430.
12) Dihydrofolate <=> Tetrahydrofolate. Reaction R00936 or R00939. No gene is listed for this step.

## PreQ1 biosynthesis, GTP => 7-Aminomethyl-7-deazaguanine (module M00988, partly present)
1) GTP => Formamidopyrimidine nucleoside triphosphate. Reaction R00428 (folE), as in step 1 of module M00126.
2) Formamidopyrimidine nucleoside triphosphate => 2,5-Diaminopyrimidine nucleoside triphosphate. Reaction R05046 (folE), as in step 2 of module M00126.
3) 2,5-Diaminopyrimidine nucleoside triphosphate => 2,5-Diamino-6-(5'-triphosphoryl-3',4'-trihydroxy-2'-oxopentyl)-amino-4-oxopyrimidine. Reaction R05048 (folE), as in step 3 of module M00126.
4) 2,5-Diamino-6-(5'-triphosphoryl-3',4'-trihydroxy-2'-oxopentyl)-amino-4-oxopyrimidine => 7,8-Dihydroneopterin 3'-triphosphate. Reaction R04639 (folE), as in step 4 of module M00126.
5) 7,8-Dihydroneopterin 3'-triphosphate => 6-Carboxy-5,6,7,8-tetrahydropterin. 7,8-Dihydroneopterin 3'-triphosphate + H2O <=> 6-Carboxy-5,6,7,8-tetrahydropterin + Acetaldehyde + Triphosphate (R09959, EC 4.1.2.50). Catalysed by 6-pyruvoyltetrahydropterin/6-carboxytetrahydropterin synthase: queD (K7H06_19890).
6) 6-Carboxy-5,6,7,8-tetrahydropterin => 7-Carboxy-7-carbaguanine. 6-Carboxy-5,6,7,8-tetrahydropterin <=> 7-Carboxy-7-carbaguanine + Ammonia (R10002, EC 4.3.99.3). Catalysed by 7-carboxy-7-deazaguanine synthase: queE (K7H06_19895).
7) 7-Carboxy-7-carbaguanine => 7-Cyano-7-carbaguanine. 2 ATP + Ammonia + 7-Carboxy-7-carbaguanine <=> 2 AMP + 2 Diphosphate + 7-Cyano-7-carbaguanine (R09978, EC 6.3.4.20). Catalysed by 7-cyano-7-deazaguanine synthase: queC (K7H06_19900).
8) 7-Cyano-7-carbaguanine => 7-Aminomethyl-7-carbaguanine. Reaction R07605. No gene is listed for this step.

## Further reactions
* GTP => 2,5-Diamino-6-(5-phospho-D-ribosylamino)pyrimidin-4(3H)-one. GTP + 4 H2O <=> Formate + 2,5-Diamino-6-(5-phospho-D-ribosylamino)pyrimidin-4(3H)-one + 2 Orthophosphate (R00425, EC 3.5.4.25). Catalysed by 3,4-dihydroxy 2-butanone 4-phosphate synthase / GTP cyclohydrolase II: K7H06_20930.
* 7,8-Dihydroneopterin 3'-triphosphate => 6-Pyruvoyltetrahydropterin. 7,8-Dihydroneopterin 3'-triphosphate <=> 6-Pyruvoyltetrahydropterin + Triphosphate (R04286, EC 4.2.3.12). Catalysed by 6-pyruvoyltetrahydropterin/6-carboxytetrahydropterin synthase: queD.
* GTP => (8S)-3',8-Cyclo-7,8-dihydroguanosine 5'-triphosphate. GTP + S-Adenosyl-L-methionine + Reduced acceptor <=> (8S)-3',8-Cyclo-7,8-dihydroguanosine 5'-triphosphate + 5'-Deoxyadenosine + L-Methionine + Acceptor (R09394, EC 4.1.99.22). Catalysed by GTP 3',8-cyclase: moaA (K7H06_13365).
* (8S)-3',8-Cyclo-7,8-dihydroguanosine 5'-triphosphate => Precursor Z. (8S)-3',8-Cyclo-7,8-dihydroguanosine 5'-triphosphate + H2O <=> Precursor Z + Diphosphate (R11372, EC 4.6.1.17). Catalysed by cyclic pyranopterin monophosphate synthase: moaC (K7H06_13375).
* Molybdopterin => Adenylated molybdopterin. ATP + Molybdopterin <=> Diphosphate + Adenylated molybdopterin (R09726, EC 2.7.7.75). Catalysed by molybdopterin adenylyltransferase: K7H06_13385.
* 7,8-Dihydroneopterin => 7,8-Dihydroxanthopterin. 7,8-Dihydroneopterin + Oxygen <=> 7,8-Dihydroxanthopterin + Formate + Glycolaldehyde (R11037, EC 1.13.11.81). Catalysed by 7,8-dihydroneopterin aldolase/epimerase/oxygenase: folB.
* 7,8-Dihydroneopterin <=> 7,8-Dihydromonapterin (R11073, EC 5.1.99.8). Catalysed by 7,8-dihydroneopterin aldolase/epimerase/oxygenase: folB.
* 4-(beta-D-Ribofuranosyl)aniline 5'-phosphate + 6-Hydroxymethyl-7,8-dihydropterin diphosphate => N-[(7,8-Dihydropterin-6-yl)methyl]-4-(beta-D-ribofuranosyl)aniline 5'-phosphate. 6-Hydroxymethyl-7,8-dihydropterin diphosphate + 4-(beta-D-Ribofuranosyl)aniline 5'-phosphate <=> N-[(7,8-Dihydropterin-6-yl)methyl]-4-(beta-D-ribofuranosyl)aniline 5'-phosphate + Diphosphate (R10339, EC 2.5.1.105). Catalysed by 7,8-dihydropterin-6-yl-methyl-4-(beta-D-ribofuranosyl)aminobenzene 5'-phosphate synthase: K7H06_08450, K7H06_15485, K7H06_19105.
* Tetrahydrofolate <=> THF-L-glutamate. ATP + Tetrahydrofolate + L-Glutamate <=> ADP + Orthophosphate + THF-L-glutamate (R00942, EC 6.3.2.17). Catalysed by dihydrofolate synthase / folylpolyglutamate synthase: K7H06_04430.
* Molybdoenzyme molybdenum cofactor => Cytidylyl molybdenum cofactor. Molybdoenzyme molybdenum cofactor + CTP <=> Cytidylyl molybdenum cofactor + Diphosphate (R11582, EC 2.7.7.76). Catalysed by molybdenum cofactor cytidylyltransferase: mocA (K7H06_13400).
* Chorismate => 4-Amino-4-deoxychorismate. Chorismate + L-Glutamine <=> 4-Amino-4-deoxychorismate + L-Glutamate (R01716, EC 2.6.1.85). Catalysed by para-aminobenzoate synthetase component II: K7H06_17565; para-aminobenzoate synthetase component I: pabB (K7H06_17570).
* THF-polyglutamate <=> THF-polyglutamate. ATP + THF-polyglutamate(n) + L-Glutamate <=> ADP + Orthophosphate + THF-polyglutamate(n+1) (R04241, EC 6.3.2.17). Catalysed by dihydrofolate synthase / folylpolyglutamate synthase: K7H06_04430.
